Nucleotide Metabolism in Microcystis aeruginosa NIES 843
Subsystem of EMBL GEMs Microcystis aeruginosa NIES 843, a genome-scale metabolic model of Microcystis aeruginosa NIES 843. It holds 3 reactions and 3 genes.
The model file names no subsystems; reactions are grouped by the subsystem or pathway that their identifiers have in BiGG, VMH, KEGG or MetaCyc, so a group may be only a fragment of its pathway.

1. CMP deaminase, EC 3.5.4.12
   CMP + H+ + H2O => Ammonium + UMP  (cytosol)
   Genes: WP_012268223.1

2. CTP synthase  NH3, EC 6.3.4.2
   ATP + Ammonium + UTP => ADP + CTP + 2 H+ + Phosphate  (cytosol)
   Genes: WP_012264849.1

3. 5-Methylcytosine aminohydrolase, EC 3.5.4.1
   H+ + H2O + 5-Methylcytosine <=> Ammonium + Thymine  (cytosol)
   Genes: WP_012268032.1